Organism: Lotus japonicus
Source: MapMan bin assignment (MapMan store resource 543)

Genes assigned to this bin (1):
- lotjagi4g1v0462100

MapMan bin: Cell division > peroxisome de novo formation > membrane anchor component PEX3
Identifier: 13.7.2
Parent bin: Cell division > peroxisome de novo formation
